Organism: Sphingobium ummariense RL-3. Proteins placed by automatic annotation (unreviewed entries).

Member: 3-hydroxyacyl-CoA dehydrogenase (EC 1.1.1.35). Genes: M529_17760 (T0IPN6), M529_14865 (T0J3J6), M529_18445 (T0K2F6), M529_23050 (T0K8G8)
  a (3S)-3-hydroxyacyl-CoA + NAD(+) = a 3-oxoacyl-CoA + NADH + H(+) [RHEA:22432]

Pathway: fatty acid beta-oxidation (lipid metabolism) in Sphingobium ummariense RL-3.
